Phospholipid biosynthesis in Fermentimonas caenicola

Genome GCA_000953535.1 (Bacteroidota); 5 of 8 orthologous groups present.

- PlsC, 1-acyl-sn-glycerol-3-phosphate acyltransferase (COG0204; EC 2.3.1.51): ING2E5B_1251 (CEA16001.1, 249 aa), ING2E5B_1352 (CEA16101.1, 180 aa), ING2E5B_2223 (CEA16951.1, 436 aa)
  a 1-acyl-sn-glycero-3-phosphate + an acyl-CoA = a 1,2-diacyl-sn-glycero-3-phosphate + CoA
- CdsA, CDP-diglyceride synthetase (COG0575; EC 2.7.7.41): ING2E5B_1247 (CEA15997.1, 283 aa)
  a 1,2-diacyl-sn-glycero-3-phosphate + CTP + H(+) = a CDP-1,2-diacyl-sn-glycerol + diphosphate
- Cls, Phosphatidylserine/phosphatidylglycerophosphate/cardiolipin synthase (COG1502; EC 2.7.8.8): ING2E5B_0358 (CEA15127.1, 474 aa)
  a CDP-1,2-diacyl-sn-glycerol + L-serine = a 1,2-diacyl-sn-glycero-3-phospho-L-serine + CMP + H(+)
- Psd, Phosphatidylserine decarboxylase (COG0688; EC 4.1.1.65): ING2E5B_0286 (CEA15055.1, 224 aa)
  a 1,2-diacyl-sn-glycero-3-phospho-L-serine + H(+) = a 1,2-diacyl-sn-glycero-3-phosphoethanolamine + CO2
- PgpB, Membrane-associated phospholipid phosphatase (COG0671; EC 3.1.3.27): ING2E5B_2041 (CEA16770.1, 233 aa)
  a 1,2-diacyl-sn-glycero-3-phospho-(1'-sn-glycero-3'-phosphate) + H2O = a 1,2-diacyl-sn-glycero-3-phospho-(1'-sn-glycerol) + phosphate
Not found in this genome: PlsB (COG2937), PgsA (COG0558), PgpA (COG1267)
